# beta-Alanine metabolism - Trichoplusia ni (cabbage looper)
KEGG pathway tnl00410
Organism: Trichoplusia ni (cabbage looper) (Eukaryotes > Animals > Insects > Lepidoptera)
Projected from a reference pathway through KEGG orthologs, so not all of it need apply to this organism.
Class: Metabolism > Metabolism of other amino acids

Malonate semialdehyde pathway, propanoyl-CoA => acetyl-CoA (module M00013, complete in this genome):
1) Propanoyl-CoA <=> Propenoyl-CoA. Electron-transferring flavoprotein + Propanoyl-CoA <=> Reduced electron-transferring flavoprotein + Propenoyl-CoA (R04432, EC 1.3.8.1). Catalysed by butyryl-CoA dehydrogenase: Arc42 (113503041). Alternatively: Propanoyl-CoA + Oxygen <=> Propenoyl-CoA + Hydrogen peroxide (R12356, EC 1.3.3.6). Catalysed by acyl-CoA oxidase: ACOX1 (113496444), 113496635, 113496636, 113496641, 113496642, 113496643, 113508797, Acox3 (113508821).
2) Propenoyl-CoA <=> 3-Hydroxypropionyl-CoA. 3-Hydroxypropionyl-CoA <=> Propenoyl-CoA + H2O (R03045, EC 4.2.1.17). Catalysed by enoyl-CoA hydratase: Echs1 (113492184); enoyl-CoA hydratase / long-chain 3-hydroxyacyl-CoA dehydrogenase: Mtpalpha (113493488).
3) 3-Hydroxypropionyl-CoA <=> 3-Hydroxypropanoate. 3-Hydroxypropanoate + CoA <=> 3-Hydroxypropionyl-CoA + H2O (R03158, EC 3.1.2.4). Catalysed by 3-hydroxyisobutyryl-CoA hydrolase: Hibch (113501448).
4) 3-Hydroxypropanoate <=> 3-Oxopropanoate. 3-Hydroxypropanoate + NAD+ <=> 3-Oxopropanoate + NADH + H+ (R01608, EC 1.1.1.59). Catalysed by 3-hydroxyisobutyrate/3-hydroxypropionate dehydrogenase: 113494831.
5) 3-Oxopropanoate => Acetyl-CoA. 3-Oxopropanoate + CoA + NAD+ <=> Acetyl-CoA + CO2 + NADH + H+ (R00705, EC 1.2.1.18, 1.2.1.27). Catalysed by malonate-semialdehyde dehydrogenase (acetylating) / methylmalonate-semialdehyde dehydrogenase: 113496236. Alternatively: 3-Oxopropanoate + CoA + NADP+ <=> Acetyl-CoA + CO2 + NADPH + H+ (R00706, EC 1.2.1.18). Catalysed by malonate-semialdehyde dehydrogenase (acetylating) / methylmalonate-semialdehyde dehydrogenase: 113496236.

Pyrimidine degradation, uracil => beta-alanine, thymine => 3-aminoisobutanoate (module M00046, complete in this genome):
1) Uracil <=> 5,6-Dihydrouracil. 5,6-Dihydrouracil + NADP+ <=> Uracil + NADPH + H+ (R00978, EC 1.3.1.2). Catalysed by dihydropyrimidine dehydrogenase (NADP+): su(r) (113494686).
2) 5,6-Dihydrouracil <=> 3-Ureidopropionate. 5,6-Dihydrouracil + H2O <=> 3-Ureidopropionate (R02269, EC 3.5.2.2). Catalysed by dihydropyrimidinase: CRMP (113497922).
3) 3-Ureidopropionate <=> beta-Alanine. 3-Ureidopropionate + H2O <=> beta-Alanine + CO2 + Ammonia (R00905, EC 3.5.1.6). Catalysed by beta-ureidopropionase: 113503346.
4) New starting compound: Thymine => (R)-5,6-Dihydrothymine. (R)-5,6-Dihydrothymine + NADP+ <=> Thymine + NADPH + H+ (R01415, EC 1.3.1.2). Catalysed by dihydropyrimidine dehydrogenase (NADP+): su(r).
5) (R)-5,6-Dihydrothymine => (R)-3-Ureidoisobutyrate. (R)-5,6-Dihydrothymine + H2O <=> (R)-3-Ureidoisobutyrate (R03055, EC 3.5.2.2). Catalysed by dihydropyrimidinase: CRMP.
6) (R)-3-Ureidoisobutyrate => (R)-3-Amino-2-methylpropanoate. (R)-3-Ureidoisobutyrate + H2O <=> (R)-3-Amino-2-methylpropanoate + CO2 + Ammonia (R04666, EC 3.5.1.6). Catalysed by beta-ureidopropionase: 113503346.

Further reactions:
  beta-Alanine <=> 3-Oxopropanoate. beta-Alanine + 2-Oxoglutarate <=> 3-Oxopropanoate + L-Glutamate (R00908, EC 2.6.1.19). Catalysed by 4-aminobutyrate aminotransferase / (S)-3-amino-2-methylpropionate transaminase: Gabat (113508014).
  Carnosine => beta-Alanine + L-Histidine. Carnosine + H2O <=> beta-Alanine + L-Histidine (R01166, EC 3.4.13.18). Catalysed by cytosolic nonspecific dipeptidase: Cndp2 (113492664).
  L-Aspartate => beta-Alanine. L-Aspartate <=> beta-Alanine + CO2 (R00489, EC 4.1.1.11, 4.1.1.15). Catalysed by glutamate decarboxylase: Gad1 (113504126), 113504170; sulfinoalanine decarboxylase / aspartate 1-decarboxylase: black (113497156), 113499306.
  Spermine => Spermidine + 3-Aminopropanal. Spermine + Oxygen + H2O <=> Spermidine + 3-Aminopropanal + Hydrogen peroxide (R09076, EC 1.5.3.16). Catalysed by spermine oxidase: 113498296, 113508941.
  3-Aminopropanal => beta-Alanine. 3-Aminopropanal + NAD+ + H2O <=> beta-Alanine + NADH + H+ (R00904, EC 1.2.1.3). Catalysed by aldehyde dehydrogenase (NAD+): 113497199, 113497201, 113500921, 113500922, 113500923, Aldh-III (113503383), Aldh (113503573); aldehyde dehydrogenase family 7 member A1: Aldh7A1 (113491734).
  4-Aminobutyraldehyde => 4-Aminobutanoate. 4-Aminobutyraldehyde + NAD+ + H2O <=> 4-Aminobutanoate + NADH + H+ (R02549, EC 1.2.1.3). Catalysed by aldehyde dehydrogenase (NAD+): 113497199, 113497201, 113500921, 113500922, 113500923, Aldh-III, Aldh; aldehyde dehydrogenase family 7 member A1: Aldh7A1.

Compounds on the reference map, across all species:
Acetyl-CoA; L-Aspartate; Malonyl-CoA; beta-Alanine; Propanoyl-CoA; Uracil; L-Histidine; 3-Oxopropanoate; Spermidine; 4-Aminobutanoate; Malonate; Carnosine; 5,6-Dihydrouracil; 4-Aminobutyraldehyde; Spermine; Propynoate; Pantothenate; Propenoyl-CoA; 1,3-Diaminopropane; 3-Hydroxypropanoate; N-Acetyl-beta-alanine; beta-Alanyl-N(pi)-methyl-L-histidine; beta-Alanyl-CoA; 3-Ureidopropionate; D-4'-Phosphopantothenate; Quinolinate; beta-Alanyl-L-arginine; beta-Alanyl-L-lysine; 3-Aminopropanal; 3-Hydroxypropionyl-CoA; beta-Nitropropanoate; 3-Aminopropiononitrile

Modules complete in this genome:
  Pyrimidine degradation, uracil => beta-alanine, thymine => 3-aminoisobutanoate (M00046)
  Malonate semialdehyde pathway, propanoyl-CoA => acetyl-CoA (M00013)

Related pathways:
  Fatty acid biosynthesis; Pyrimidine metabolism; Alanine, aspartate and glutamate metabolism; Arginine and proline metabolism; Propanoate metabolism; Pantothenate and CoA biosynthesis
